GMP biosynthesis in Hydrococcus rivularis NIES-593

Class: Purine metabolism. Proteins placed by automatic annotation (unreviewed entries).

Sub-pathway: GMP from XMP (L-Gln route)
Step 1 of 1: GMP synthase (glutamine-hydrolyzing) (EC 6.3.5.2). Genes: guaA (NIES593_16340, A0A1U7HC75)
  XMP + L-glutamine + ATP + H2O = GMP + L-glutamate + AMP + diphosphate + 2 H(+) [RHEA:11680]
